# Melanoma - Myotis daubentonii (Daubenton's bat)
KEGG pathway mdt05218
Organism: Myotis daubentonii (Daubenton's bat) (Eukaryotes > Animals > Mammals > Chiroptera)
Derived from the reference map by orthology, which does not show that the pathway is active here.
Class: Human Diseases > Cancer: specific types

[Interactions and regulation (reference wiring, genes placed by orthology)]
  BRAF activates MAP2K1/MAP2K2 by phosphorylation.
  MAP2K1/MAP2K2 activates MAPK1/MAPK3 by phosphorylation.
  MAPK1/MAPK3 induces expression of CCND1 and CDK4.
  EGF group (EGF, FGF1, FGF2, FGF8, FGF16, FGF20, FGF5, FGF6, FGF9, FGF10, FGF17, FGF22, FGF18, FGF7, FGF3, FGF4, FGF19, FGF21, FGF23, PDGFA, PDGFB, PDGFC, PDGFD, IGF1, HGF) activates EGFR group (EGFR, FGFR1, PDGFRA, IGF1R, PDGFRB, MET).
  EGFR group activates HRAS/KRAS/NRAS.
  HRAS/KRAS/NRAS activates BRAF/RAF1/ARAF and PIK3CB group (PIK3CB, PIK3CA, PIK3CD, PIK3R3, PIK3R1, PIK3R2).
  PIK3CB group activates AKT2 group (AKT2, AKT3, AKT1, 132234607 [AKT]) via Phosphatidylinositol-3,4,5-trisphosphate.
  AKT2 group inhibits BAD.
  BRAF/RAF1/ARAF activates MAP2K1/MAP2K2 by phosphorylation.
  PTEN has lost its interaction with Phosphatidylinositol-3,4,5-trisphosphate.
  132211858 [CDKN2A] has lost its interaction with MDM2.
  MDM2 inhibits TP53.
  TP53 induces expression of CDKN1A.
  CDKN1A inhibits the complex of CDK4/CDK6 + CCND1.
  The complex of CDK4/CDK6 + CCND1 phosphorylates RB1.
  NRAS activates BRAF/RAF1/ARAF and PIK3CB group.
  132211858 [CDKN2A] has lost its interaction with the complex of CDK4/CDK6 + CCND1.
  TP53 has lost its interaction with CDKN1A, GADD45G/GADD45A/GADD45B, BAX, BAK1, DDB2 and POLK.
  E2F1/E2F2/E2F3 dissociates from RB1.

[Genes]
  PIK3CB (132215517): phosphatidylinositol 4,5-bisphosphate 3-kinase catalytic subunit beta isoform isoform X1 [K00922; EC 2.7.1.153]
  PIK3CA (132230128): phosphatidylinositol 4,5-bisphosphate 3-kinase catalytic subunit alpha isoform isoform X1 [K00922; EC 2.7.1.153]
  PIK3CD (132231710): phosphatidylinositol 4,5-bisphosphate 3-kinase catalytic subunit delta isoform isoform X1 [K00922; EC 2.7.1.153]
  PTEN (132214965): phosphatidylinositol 3,4,5-trisphosphate 3-phosphatase and dual-specificity protein phosphatase PTEN isoform X1 [K01110; EC 3.1.3.16, 3.1.3.48, 3.1.3.67]
  CDK4 (132227827): cyclin-dependent kinase 4 isoform X1 [K02089; EC 2.7.11.22]
  CDK6 (132242936): cyclin-dependent kinase 6 [K02091; EC 2.7.11.22]
  BAD (132241476): bcl2-associated agonist of cell death isoform X1 [K02158]
  BAX (132216620): apoptosis regulator BAX [K02159]
  PIK3R3 (132231240): phosphatidylinositol 3-kinase regulatory subunit gamma isoform X1 [K02649]
  PIK3R1 (132233575): phosphatidylinositol 3-kinase regulatory subunit alpha isoform X1 [K02649]
  PIK3R2 (132234815): phosphatidylinositol 3-kinase regulatory subunit beta [K02649]
  HRAS (132241831): GTPase HRas isoform X1 [K02833]
  POLK (132233524): DNA polymerase kappa [K03511; EC 2.7.7.7]
  EGF (132214841): pro-epidermal growth factor isoform X1 [K04357]
  FGF8 (132214561): fibroblast growth factor 8 isoform X1 [K04358]
  FGF16 (132224380): fibroblast growth factor 16 [K04358]
  FGF20 (132226467): fibroblast growth factor 20 [K04358]
  FGF5 (132227184): fibroblast growth factor 5 isoform X1 [K04358]
  FGF6 (132228044): fibroblast growth factor 6 [K04358]
  FGF9 (132228208): fibroblast growth factor 9 [K04358]
  FGF10 (132233699): fibroblast growth factor 10 [K04358]
  FGF17 (132234095): fibroblast growth factor 17 isoform X1 [K04358]
  FGF22 (132235309): fibroblast growth factor 22 isoform X1 [K04358]
  FGF18 (132235958): fibroblast growth factor 18 isoform X1 [K04358]
  FGF7 (132237395): fibroblast growth factor 7 [K04358]
  FGF3 (132242328): fibroblast growth factor 3 [K04358]
  FGF4 (132242329): fibroblast growth factor 4 [K04358]
  PDGFA (132236071): platelet-derived growth factor subunit A [K04359]
  EGFR (132211195): epidermal growth factor receptor isoform X1 [K04361; EC 2.7.10.1]
  FGFR1 (132228629): fibroblast growth factor receptor 1 isoform X1 [K04362; EC 2.7.10.1]
  PDGFRA (132219042): platelet-derived growth factor receptor alpha isoform X1 [K04363; EC 2.7.10.1]
  BRAF (132242840): serine/threonine-protein kinase B-raf isoform X1 [K04365; EC 2.7.11.1]
  RAF1 (132215436): RAF proto-oncogene serine/threonine-protein kinase isoform X1 [K04366; EC 2.7.11.1]
  MAP2K1 (132235370): dual specificity mitogen-activated protein kinase kinase 1 [K04368; EC 2.7.12.2]
  MAP2K2 (132235183): dual specificity mitogen-activated protein kinase kinase 2 isoform X1 [K04369; EC 2.7.12.2]
  MAPK1 (132222289): mitogen-activated protein kinase 1 [K04371; EC 2.7.11.24]
  MAPK3 (132232782): mitogen-activated protein kinase 3 [K04371; EC 2.7.11.24]
  GADD45G (132211797): growth arrest and DNA damage-inducible protein GADD45 gamma [K04402]
  GADD45A (132230960): growth arrest and DNA damage-inducible protein GADD45 alpha isoform X1 [K04402]
  GADD45B (132235230): growth arrest and DNA damage-inducible protein GADD45 beta [K04402]
  TP53 (132218058): cellular tumor antigen p53 isoform X1 [K04451]
  AKT2 (132216889): RAC-beta serine/threonine-protein kinase [K04456; EC 2.7.11.1]
  AKT3 (132222407): RAC-gamma serine/threonine-protein kinase isoform X1 [K04456; EC 2.7.11.1]
  AKT1 (132228444): LOW QUALITY PROTEIN: RAC-alpha serine/threonine-protein kinase [K04456; EC 2.7.11.1]
  132234607: RAC serine/threonine-protein kinase [K04456; EC 2.7.11.1]
  CCND1 (132241301): G1/S-specific cyclin-D1 isoform X1 [K04503]
  IGF1R (132222850): insulin-like growth factor 1 receptor isoform X1 [K05087; EC 2.7.10.1]
  PDGFRB (132235846): platelet-derived growth factor receptor beta [K05089; EC 2.7.10.1]
  MET (132242672): hepatocyte growth factor receptor isoform X1 [K05099; EC 2.7.10.1]
  PDGFC (132235407): platelet-derived growth factor C [K05450]
  PDGFD (132240569): platelet-derived growth factor D isoform X1 [K05450]
  IGF1 (132227107): insulin-like growth factor I isoform X1 [K05459]
  HGF (132242888): hepatocyte growth factor isoform X1 [K05460]
  CDH1 (132217424): cadherin-1 isoform X1 [K05689]
  RB1 (132228354): retinoblastoma-associated protein [K06618]
  E2F3 (132230766): transcription factor E2F3 [K06620]
  132211858: cyclin-dependent kinase inhibitor 2A [K06621]
  CDKN1A (132237414): cyclin-dependent kinase inhibitor 1 [K06625]
  MDM2 (132227896): E3 ubiquitin-protein ligase Mdm2 [K06643; EC 2.3.2.27]
  KRAS (132227384): GTPase KRas isoform X1 [K07827]
  NRAS (132221210): GTPase NRas [K07828]
  ARAF (132224643): serine/threonine-protein kinase A-Raf isoform X1 [K08845; EC 2.7.11.1]
  E2F2 (132231543): transcription factor E2F2 [K09389]
  MITF (132215204): microphthalmia-associated transcription factor isoform X1 [K09455]
  DDB2 (132241202): DNA damage-binding protein 2 [K10140]
  BAK1 (132237459): Bcl-2 homologous antagonist/killer [K14021]
  PDGFB (132226946): platelet-derived growth factor subunit B isoform X1 [K17386]
  E2F1 (132239525): transcription factor E2F1 [K17454]
  FGF1 (132235794): fibroblast growth factor 1 [K18496]
  FGF2 (132235554): fibroblast growth factor 2 [K18497]
  FGF23 (132228039): fibroblast growth factor 23 [K22428]
  FGF21 (132216318): fibroblast growth factor 21 [K22429]
  FGF19 (132241300): fibroblast growth factor 19 isoform X1 [K22603]
